Pentose phosphate pathway in Tsukamurella paurometabola DSM 20162

Genome GCF_000092225.1 (Actinomycetota); 7 of 8 orthologous groups present.

- Zwf, Glucose-6-phosphate dehydrogenase (COG0364; EC 1.1.1.49): TPAU_RS12625 (WP_013127147.1, 512 aa), TPAU_RS21025 (WP_013128764.1, 492 aa)
- Pgl, 6-phosphogluconolactonase (COG0363; EC 3.1.1.31): TPAU_RS03100 (WP_013125311.1, 259 aa), TPAU_RS12635 (WP_013127149.1, 254 aa)
- Gnd, 6-phosphogluconate dehydrogenase (COG0362; EC 1.1.1.44): TPAU_RS08005 (WP_013126248.1, 480 aa)
- Rpe, Ribulose-5-phosphate 3-epimerase (COG0036; EC 5.1.3.1): TPAU_RS12825 (WP_041944422.1, 225 aa)
- RpiB, Ribose 5-phosphate isomerase B (COG0698; EC 5.3.1.6): TPAU_RS07035 (WP_013126067.1, 160 aa)
- TktA, Transketolase (COG0021; EC 2.2.1.1): TPAU_RS12615 (WP_013127145.1, 699 aa)
- TalB, Transaldolase (COG0176; EC 2.2.1.2): TPAU_RS12620 (WP_013127146.1, 368 aa)
Not found in this genome: RpiA (COG0120)
